Organism: Lentilactobacillus senioris DSM 24302 = JCM 17472. Proteins placed by automatic annotation (unreviewed entries).

Sub-pathway: acetyl-CoA from acetate
Step 1 of 2: acetate kinase (EC 2.7.2.1). Genes: ackA (FC56_GL000443, A0A0R2CPP1)
  acetate + ATP = acetyl phosphate + ADP [RHEA:11352]

Pathway: acetyl-CoA biosynthesis (metabolic intermediate biosynthesis) in Lentilactobacillus senioris DSM 24302 = JCM 17472.
